A KEGG organism pathway
Organism: Aminobacter niigataensis (Prokaryotes > Bacteria > Alphaproteobacteria > Aminobacter)
The steps and any description are KEGG's general ones. This genome's genes are matched to them by orthology.

Genes
* AMD1_0419: Putative epoxide hydrolase [K21159]

Name of this pathway: Biosynthesis of enediyne antibiotics - Aminobacter niigataensis
KEGG pathway anj01059
Class: Metabolism > Metabolism of terpenoids and polyketides
